Kcnq5
Organism: Rattus norvegicus (translated from human by orthology)
Evidence: text mining, prediction, high-throughput screens or automatic expansion of pathway diagrams; not curated as such by hand
Identifier: F1LY25

Text-mined or predicted regulation:
1. Neurod1 (Neurogenic differentiation factor 1) induces transcription of Kcnq5 [ExTRI; PMID 18669596]
2. Rorb induces transcription of Kcnq5 [ExTRI; PMID 18669596]
3. Sp1 (Transcription factor Sp1) induces transcription of Kcnq5 [ExTRI; PMID 24434641]
4. Transcription factors without a cited paper, each regulates transcription of Kcnq5: A0A8I5ZMQ8, A6IHU9, Egr1, Fos, Foxa1, Foxp1, Gata2, Mitf, Tp53 [PAZAR, DoRothEA confidence D]; Esr1 [ARACNe-GTEx, HOCOMOCO, JASPAR, PAZAR, DoRothEA confidence B]; Kmt2a, Mef2c [ReMap, DoRothEA confidence D]; Tfap2c [JASPAR, PAZAR, DoRothEA confidence C]